Acyp1
Organism: Mus musculus (translated from human by orthology)
Evidence: text mining, prediction, high-throughput screens or automatic expansion of pathway diagrams; not curated as such by hand
Identifier: P56376
Protein name: Acylphosphatase-1

Text-mined or predicted regulation:
Transcription factors without a cited paper, each regulates transcription of Acyp1: E2f1, Esr2 [ReMap, DoRothEA confidence D]; E2f4, Ets1, Fos [PAZAR, DoRothEA confidence D]